# Spipo4G0068700 targets (part 2 of 5)

Organism: Spirodela polyrhiza
Source: PlantRegMap
Method: promoter scan with the factor's binding motif, no further support

Genes with the motif in their promoter, continued:
Spipo13G0004300, Spipo13G0004700, Spipo13G0005000, Spipo13G0005300, Spipo13G0006100, Spipo13G0006300, Spipo13G0006600, Spipo13G0006700, Spipo13G0007000, Spipo13G0007300, Spipo13G0007400, Spipo13G0007500, Spipo13G0007600, Spipo13G0007700, Spipo13G0007900, Spipo13G0008000, Spipo13G0008100, Spipo13G0008200, Spipo13G0008400, Spipo13G0008500, Spipo13G0008800, Spipo13G0009000, Spipo13G0009100, Spipo13G0009600, Spipo13G0009700,
Spipo13G0009800, Spipo13G0009900, Spipo13G0010400, Spipo13G0010600, Spipo13G0010800, Spipo13G0010900, Spipo13G0011100, Spipo13G0011400, Spipo13G0011700, Spipo13G0011800, Spipo13G0011900, Spipo13G0012000, Spipo13G0012500, Spipo13G0012700, Spipo13G0013200, Spipo13G0013300, Spipo13G0013500, Spipo13G0013600, Spipo13G0013800, Spipo13G0014200, Spipo13G0014300, Spipo13G0014600, Spipo13G0014700, Spipo13G0014800, Spipo13G0015200,
Spipo13G0015600, Spipo13G0015900, Spipo13G0016100, Spipo13G0016500, Spipo13G0017200, Spipo13G0017300, Spipo13G0017600, Spipo13G0017700, Spipo13G0018100, Spipo13G0018500, Spipo13G0018600, Spipo13G0018900, Spipo13G0019100, Spipo13G0019200, Spipo13G0019600, Spipo13G0020200, Spipo13G0020400, Spipo13G0020700, Spipo13G0020900, Spipo13G0021400, Spipo13G0021700, Spipo13G0022300, Spipo13G0022400, Spipo13G0022500, Spipo13G0022600,
Spipo13G0022700, Spipo13G0023100, Spipo13G0023200, Spipo13G0023500, Spipo13G0023800, Spipo13G0024100, Spipo13G0024300, Spipo13G0024400, Spipo13G0024600, Spipo13G0024700, Spipo13G0024800, Spipo13G0025000, Spipo13G0025200, Spipo13G0025300, Spipo13G0025400, Spipo13G0025600, Spipo13G0025700, Spipo13G0025800, Spipo13G0025900, Spipo13G0026000, Spipo13G0026100, Spipo13G0026200, Spipo13G0026300, Spipo13G0026400, Spipo13G0026500,
Spipo13G0026700, Spipo13G0026800, Spipo13G0027000, Spipo13G0027100, Spipo13G0027200, Spipo13G0027400, Spipo13G0027500, Spipo13G0027600, Spipo13G0027800, Spipo13G0027900, Spipo13G0028000, Spipo13G0028100, Spipo13G0028200, Spipo13G0028300, Spipo13G0028800, Spipo13G0029000, Spipo13G0029100, Spipo13G0029400, Spipo13G0029500, Spipo13G0029800, Spipo13G0030300, Spipo13G0030500, Spipo13G0030600, Spipo13G0030900, Spipo13G0031000,
Spipo13G0031600, Spipo13G0031700, Spipo13G0032200, Spipo13G0032500, Spipo13G0032600, Spipo13G0032700, Spipo13G0032900, Spipo13G0033100, Spipo13G0033600, Spipo13G0033800, Spipo13G0033900, Spipo13G0034000, Spipo13G0034500, Spipo13G0034600, Spipo13G0034900, Spipo13G0035300, Spipo13G0035600, Spipo13G0036100, Spipo13G0036300, Spipo13G0036400, Spipo13G0036500, Spipo13G0036600, Spipo13G0036700, Spipo13G0036800, Spipo13G0037000,
Spipo13G0037200, Spipo13G0037400, Spipo13G0037600, Spipo13G0037700, Spipo13G0037800, Spipo13G0037900, Spipo13G0038300, Spipo13G0038900, Spipo13G0039000, Spipo13G0039200, Spipo13G0039400, Spipo13G0039500, Spipo13G0039600, Spipo13G0039700, Spipo13G0039800, Spipo13G0040200, Spipo13G0040400, Spipo13G0040500, Spipo13G0040600, Spipo13G0040700, Spipo13G0040800, Spipo13G0040900, Spipo13G0041200, Spipo13G0041300, Spipo13G0041400,
Spipo13G0041500, Spipo13G0041600, Spipo13G0041700, Spipo13G0041800, Spipo13G0042300, Spipo13G0042600, Spipo13G0042700, Spipo13G0043000, Spipo13G0043300, Spipo13G0043400, Spipo13G0043700, Spipo13G0043800, Spipo13G0043900, Spipo13G0044000, Spipo13G0044100, Spipo13G0044200, Spipo13G0044300, Spipo13G0045000, Spipo13G0045400, Spipo13G0045700, Spipo13G0046100, Spipo13G0046300, Spipo13G0046700, Spipo13G0047100, Spipo13G0047200,
Spipo13G0047300, Spipo13G0047600, Spipo13G0048100, Spipo13G0048200, Spipo13G0048300, Spipo13G0048500, Spipo13G0048700, Spipo13G0048900, Spipo13G0049000, Spipo13G0049100, Spipo13G0049200, Spipo13G0049400, Spipo13G0049500, Spipo13G0050000, Spipo13G0050100, Spipo13G0050400, Spipo13G0050500, Spipo13G0050600, Spipo13G0050700, Spipo13G0050800, Spipo13G0051000, Spipo13G0051200, Spipo13G0051300, Spipo13G0051400, Spipo13G0051600,
Spipo13G0051800, Spipo13G0052200, Spipo13G0052300, Spipo13G0052500, Spipo13G0052600, Spipo13G0052800, Spipo13G0053100, Spipo13G0053200, Spipo13G0053400, Spipo13G0053500, Spipo13G0053700, Spipo13G0053900, Spipo13G0054400, Spipo13G0054500, Spipo13G0054600, Spipo13G0054700, Spipo13G0054900, Spipo13G0055000, Spipo13G0055400, Spipo13G0056100, Spipo13G0056800, Spipo13G0057100, Spipo13G0057200, Spipo13G0057400, Spipo13G0057600,
Spipo13G0057700, Spipo13G0057900, Spipo13G0058000, Spipo14G0000100, Spipo14G0000400, Spipo14G0000600, Spipo14G0001200, Spipo14G0001400, Spipo14G0001700, Spipo14G0001800, Spipo14G0002200, Spipo14G0002400, Spipo14G0002600, Spipo14G0002700, Spipo14G0002800, Spipo14G0002900, Spipo14G0003200, Spipo14G0003400, Spipo14G0003600, Spipo14G0003800, Spipo14G0004000, Spipo14G0004200, Spipo14G0004300, Spipo14G0004600, Spipo14G0004800,
Spipo14G0005000, Spipo14G0005300, Spipo14G0005400, Spipo14G0005800, Spipo14G0006100, Spipo14G0006400, Spipo14G0006500, Spipo14G0006600, Spipo14G0007000, Spipo14G0007200, Spipo14G0007400, Spipo14G0007600, Spipo14G0008600, Spipo14G0008800, Spipo14G0009000, Spipo14G0009100, Spipo14G0009200, Spipo14G0009500, Spipo14G0010200, Spipo14G0010300, Spipo14G0010400, Spipo14G0010800, Spipo14G0011000, Spipo14G0011100, Spipo14G0011200,
Spipo14G0011300, Spipo14G0011600, Spipo14G0011900, Spipo14G0012100, Spipo14G0012200, Spipo14G0012300, Spipo14G0012400, Spipo14G0012500, Spipo14G0012600, Spipo14G0013100, Spipo14G0013300, Spipo14G0013400, Spipo14G0013500, Spipo14G0013600, Spipo14G0014400, Spipo14G0014500, Spipo14G0014600, Spipo14G0014900, Spipo14G0015000, Spipo14G0015200, Spipo14G0015300, Spipo14G0015600, Spipo14G0016000, Spipo14G0016100, Spipo14G0016200,
Spipo14G0016300, Spipo14G0016400, Spipo14G0016600, Spipo14G0016900, Spipo14G0017000, Spipo14G0017500, Spipo14G0017600, Spipo14G0017700, Spipo14G0017800, Spipo14G0017900, Spipo14G0018100, Spipo14G0018200, Spipo14G0018900, Spipo14G0019000, Spipo14G0019200, Spipo14G0019300, Spipo14G0019700, Spipo14G0019900, Spipo14G0020100, Spipo14G0020400, Spipo14G0020600, Spipo14G0020800, Spipo14G0021000, Spipo14G0021100, Spipo14G0021200,
Spipo14G0021400, Spipo14G0021600, Spipo14G0021800, Spipo14G0021900, Spipo14G0022000, Spipo14G0022100, Spipo14G0022200, Spipo14G0022600, Spipo14G0023000, Spipo14G0023100, Spipo14G0023200, Spipo14G0023300, Spipo14G0023400, Spipo14G0023600, Spipo14G0023800, Spipo14G0024000, Spipo14G0024100, Spipo14G0024200, Spipo14G0024500, Spipo14G0024800, Spipo14G0024900, Spipo14G0025000, Spipo14G0025500, Spipo14G0025600, Spipo14G0025700,
Spipo14G0025800, Spipo14G0026100, Spipo14G0026200, Spipo14G0026300, Spipo14G0026400, Spipo14G0026800, Spipo14G0026900, Spipo14G0027000, Spipo14G0027700, Spipo14G0027800, Spipo14G0028000, Spipo14G0028400, Spipo14G0028500, Spipo14G0028600, Spipo14G0028800, Spipo14G0028900, Spipo14G0029000, Spipo14G0029100, Spipo14G0029400, Spipo14G0029600, Spipo14G0029800, Spipo14G0029900, Spipo14G0030000, Spipo14G0030100, Spipo14G0030300,
Spipo14G0030600, Spipo14G0030700, Spipo14G0031300, Spipo14G0031700, Spipo14G0031800, Spipo14G0031900, Spipo14G0032000, Spipo14G0033400, Spipo14G0033800, Spipo14G0034200, Spipo14G0034300, Spipo14G0034400, Spipo14G0034800, Spipo14G0035000, Spipo14G0035100, Spipo14G0035400, Spipo14G0035700, Spipo14G0035800, Spipo14G0035900, Spipo14G0036000, Spipo14G0036200, Spipo14G0036300, Spipo14G0036500, Spipo14G0036700, Spipo14G0036800,
Spipo14G0036900, Spipo14G0037000, Spipo14G0037100, Spipo14G0037200, Spipo14G0037300, Spipo14G0037400, Spipo14G0037500, Spipo14G0037700, Spipo14G0038000, Spipo14G0038100, Spipo14G0038400, Spipo14G0038600, Spipo14G0038700, Spipo14G0039100, Spipo14G0039200, Spipo14G0039800, Spipo14G0039900, Spipo14G0040200, Spipo14G0040300, Spipo14G0040500, Spipo14G0040700, Spipo14G0040800, Spipo14G0041100, Spipo14G0041200, Spipo14G0041700,
Spipo14G0041800, Spipo14G0042400, Spipo14G0042900, Spipo14G0043100, Spipo14G0043400, Spipo14G0043900, Spipo14G0044200, Spipo14G0044500, Spipo14G0044800, Spipo14G0045500, Spipo14G0045600, Spipo14G0045700, Spipo14G0045900, Spipo14G0046200, Spipo14G0046300, Spipo14G0046500, Spipo14G0046700, Spipo14G0046900, Spipo14G0047000, Spipo14G0047100, Spipo14G0047300, Spipo14G0047500, Spipo14G0047600, Spipo14G0047700, Spipo14G0047800,
Spipo14G0047900, Spipo14G0048100, Spipo14G0048400, Spipo14G0048500, Spipo14G0048600, Spipo14G0048700, Spipo14G0049000, Spipo14G0049100, Spipo14G0049400, Spipo14G0049500, Spipo14G0049900, Spipo14G0050100, Spipo14G0050500, Spipo14G0050900, Spipo14G0051000, Spipo14G0051100, Spipo14G0051200, Spipo14G0051300, Spipo14G0051400, Spipo14G0051800, Spipo14G0051900, Spipo14G0052000, Spipo14G0052100, Spipo14G0052200, Spipo14G0052300,
Spipo14G0052600, Spipo14G0052800, Spipo14G0053400, Spipo14G0053600, Spipo14G0053800, Spipo14G0053900, Spipo14G0054300, Spipo14G0054700, Spipo14G0055000, Spipo14G0055300, Spipo14G0055500, Spipo14G0056000, Spipo14G0056100, Spipo14G0056400, Spipo14G0056500, Spipo14G0056600, Spipo14G0056700, Spipo14G0056900, Spipo14G0057100, Spipo14G0057200, Spipo14G0057300, Spipo14G0058000, Spipo14G0058200, Spipo14G0058400, Spipo14G0058500,
Spipo14G0058600, Spipo14G0058900, Spipo14G0059000, Spipo14G0059100, Spipo14G0059300, Spipo15G0000200, Spipo15G0000600, Spipo15G0000900, Spipo15G0001000, Spipo15G0001100, Spipo15G0001200, Spipo15G0001500, Spipo15G0001800, Spipo15G0001900, Spipo15G0002000, Spipo15G0002600, Spipo15G0002700, Spipo15G0002800, Spipo15G0002900, Spipo15G0003000, Spipo15G0003300, Spipo15G0003500, Spipo15G0004100, Spipo15G0004700, Spipo15G0004800,
Spipo15G0005200, Spipo15G0005500, Spipo15G0005700, Spipo15G0005800, Spipo15G0006000, Spipo15G0006500, Spipo15G0006900, Spipo15G0007200, Spipo15G0007300, Spipo15G0007500, Spipo15G0007600, Spipo15G0007700, Spipo15G0007800, Spipo15G0008100, Spipo15G0008200, Spipo15G0008300, Spipo15G0008400, Spipo15G0008500, Spipo15G0008700, Spipo15G0008800, Spipo15G0008900, Spipo15G0009100, Spipo15G0009200, Spipo15G0009400, Spipo15G0009600,
Spipo15G0010000, Spipo15G0010300, Spipo15G0010400, Spipo15G0010600, Spipo15G0010700, Spipo15G0011100, Spipo15G0011200, Spipo15G0011400, Spipo15G0011800, Spipo15G0012000, Spipo15G0012100, Spipo15G0012600, Spipo15G0012700, Spipo15G0012800, Spipo15G0013100, Spipo15G0013200, Spipo15G0013400, Spipo15G0014000, Spipo15G0014300, Spipo15G0014500, Spipo15G0014600, Spipo15G0014800, Spipo15G0014900, Spipo15G0015100, Spipo15G0015300,
Spipo15G0015600, Spipo15G0015900, Spipo15G0016300, Spipo15G0016400, Spipo15G0016500, Spipo15G0016700, Spipo15G0017000, Spipo15G0017100, Spipo15G0017500, Spipo15G0017800, Spipo15G0018100, Spipo15G0018200, Spipo15G0018400, Spipo15G0019000, Spipo15G0019100, Spipo15G0019200, Spipo15G0019500, Spipo15G0019700, Spipo15G0020000, Spipo15G0020100, Spipo15G0020200, Spipo15G0020300, Spipo15G0020400, Spipo15G0020500, Spipo15G0020600,
Spipo15G0020700, Spipo15G0020800, Spipo15G0021200, Spipo15G0021300, Spipo15G0021700, Spipo15G0022000, Spipo15G0022100, Spipo15G0022300, Spipo15G0022600, Spipo15G0023000, Spipo15G0023400, Spipo15G0023500, Spipo15G0023700, Spipo15G0023800, Spipo15G0024400, Spipo15G0024600, Spipo15G0024700, Spipo15G0024800, Spipo15G0024900, Spipo15G0025000, Spipo15G0025100, Spipo15G0025200, Spipo15G0025900, Spipo15G0026000, Spipo15G0026100,
Spipo15G0026200, Spipo15G0026300, Spipo15G0026400, Spipo15G0026600, Spipo15G0026800, Spipo15G0027300, Spipo15G0027400, Spipo15G0027500, Spipo15G0027600, Spipo15G0027800, Spipo15G0027900, Spipo15G0028000, Spipo15G0028200, Spipo15G0028500, Spipo15G0028600, Spipo15G0028700, Spipo15G0029000, Spipo15G0029300, Spipo15G0029400, Spipo15G0029500, Spipo15G0029600, Spipo15G0029900, Spipo15G0030000, Spipo15G0030500, Spipo15G0030800,
Spipo15G0030900, Spipo15G0031000, Spipo15G0031100, Spipo15G0031200, Spipo15G0031300, Spipo15G0031400, Spipo15G0031600, Spipo15G0031700, Spipo15G0031900, Spipo15G0032000, Spipo15G0032100, Spipo15G0032200, Spipo15G0032400, Spipo15G0032600, Spipo15G0032800, Spipo15G0033000, Spipo15G0033100, Spipo15G0033200, Spipo15G0033300, Spipo15G0033500, Spipo15G0033800, Spipo15G0034200, Spipo15G0034500, Spipo15G0034600, Spipo15G0034900,
Spipo15G0035000, Spipo15G0035100, Spipo15G0035400, Spipo15G0035600, Spipo15G0035700, Spipo15G0036000, Spipo15G0036700, Spipo15G0037400, Spipo15G0037700, Spipo15G0037800, Spipo15G0037900, Spipo15G0038200, Spipo15G0038500, Spipo15G0038600, Spipo15G0039200, Spipo15G0039400, Spipo15G0039500, Spipo15G0040000, Spipo15G0040100, Spipo15G0040200, Spipo15G0040400, Spipo15G0040800, Spipo15G0040900, Spipo15G0041000, Spipo15G0041300,
Spipo15G0041700, Spipo15G0042000, Spipo15G0042200, Spipo15G0042600, Spipo15G0042800, Spipo15G0042900, Spipo15G0043200, Spipo15G0043300, Spipo15G0043500, Spipo15G0043600, Spipo15G0043800, Spipo15G0043900, Spipo15G0044000, Spipo15G0044100, Spipo15G0044200, Spipo15G0044600, Spipo15G0044800, Spipo15G0045200, Spipo15G0045500, Spipo15G0045700, Spipo15G0045800, Spipo15G0046000, Spipo15G0046200, Spipo15G0046300, Spipo15G0046800,
Spipo15G0046900, Spipo15G0047100, Spipo15G0047300, Spipo15G0047400, Spipo15G0047700, Spipo15G0048000, Spipo15G0048100, Spipo15G0048300, Spipo15G0048500, Spipo16G0000100, Spipo16G0000200, Spipo16G0000600, Spipo16G0000700, Spipo16G0000900, Spipo16G0001000, Spipo16G0001100, Spipo16G0001300, Spipo16G0001500, Spipo16G0001900, Spipo16G0002100, Spipo16G0002200, Spipo16G0002500, Spipo16G0002600, Spipo16G0003300, Spipo16G0003500,
Spipo16G0004000, Spipo16G0004200, Spipo16G0004700, Spipo16G0004800, Spipo16G0004900, Spipo16G0005200, Spipo16G0005600, Spipo16G0005800, Spipo16G0005900, Spipo16G0006300, Spipo16G0006500, Spipo16G0006600, Spipo16G0006700, Spipo16G0007000, Spipo16G0007100, Spipo16G0007200, Spipo16G0007400, Spipo16G0007500, Spipo16G0007800, Spipo16G0008400, Spipo16G0008500, Spipo16G0008600, Spipo16G0008700, Spipo16G0008900, Spipo16G0009000,
Spipo16G0009100, Spipo16G0009200, Spipo16G0009500, Spipo16G0009800, Spipo16G0010100, Spipo16G0010400, Spipo16G0010500, Spipo16G0010700, Spipo16G0011000, Spipo16G0011100, Spipo16G0011300, Spipo16G0011600, Spipo16G0011700, Spipo16G0011800, Spipo16G0011900, Spipo16G0012200, Spipo16G0012400, Spipo16G0012700, Spipo16G0012800, Spipo16G0012900, Spipo16G0013000, Spipo16G0013400, Spipo16G0013500, Spipo16G0013600, Spipo16G0013700,
Spipo16G0013800, Spipo16G0014200, Spipo16G0014400, Spipo16G0014600, Spipo16G0015100, Spipo16G0015200, Spipo16G0015300, Spipo16G0016000, Spipo16G0017200, Spipo16G0017400, Spipo16G0018200, Spipo16G0018400, Spipo16G0018700, Spipo16G0019000, Spipo16G0019100, Spipo16G0019200, Spipo16G0019300, Spipo16G0019400, Spipo16G0019500, Spipo16G0019800, Spipo16G0020100, Spipo16G0020300, Spipo16G0020400, Spipo16G0020600, Spipo16G0021100,
Spipo16G0021200, Spipo16G0021800, Spipo16G0021900, Spipo16G0022100, Spipo16G0022400, Spipo16G0022600, Spipo16G0022800, Spipo16G0022900, Spipo16G0023200, Spipo16G0023700, Spipo16G0024000, Spipo16G0024100, Spipo16G0024300, Spipo16G0024500, Spipo16G0024600, Spipo16G0024800, Spipo16G0025000, Spipo16G0025100, Spipo16G0025200, Spipo16G0025400, Spipo16G0025500, Spipo16G0025700, Spipo16G0025800, Spipo16G0026000, Spipo16G0026400,
Spipo16G0026600, Spipo16G0026800, Spipo16G0026900, Spipo16G0027000, Spipo16G0027100, Spipo16G0027200, Spipo16G0027300, Spipo16G0027400, Spipo16G0027600, Spipo16G0027700, Spipo16G0027800, Spipo16G0028000, Spipo16G0028100, Spipo16G0028500, Spipo16G0029300, Spipo16G0030200, Spipo16G0030300, Spipo16G0030400, Spipo16G0030500, Spipo16G0030600, Spipo16G0030700, Spipo16G0030800, Spipo16G0030900, Spipo16G0031100, Spipo16G0031200,
Spipo16G0031600, Spipo16G0032100, Spipo16G0032500, Spipo16G0033200, Spipo16G0033300, Spipo16G0033500, Spipo16G0033600, Spipo16G0033900, Spipo16G0034100, Spipo16G0034200, Spipo16G0034300, Spipo16G0034500, Spipo16G0034600, Spipo16G0034800, Spipo16G0035200, Spipo16G0035300, Spipo16G0035400, Spipo16G0035700, Spipo16G0035800, Spipo16G0035900, Spipo16G0036100, Spipo16G0036200, Spipo16G0036500, Spipo16G0036600, Spipo16G0036700,
Spipo16G0037100, Spipo16G0037300, Spipo16G0037500, Spipo16G0037700, Spipo16G0038000, Spipo16G0038100, Spipo16G0038700, Spipo16G0038900, Spipo16G0039000, Spipo16G0039100, Spipo16G0039200, Spipo16G0039400, Spipo16G0039500, Spipo16G0039600, Spipo16G0039800, Spipo16G0039900, Spipo16G0040400, Spipo16G0040600, Spipo16G0040900, Spipo16G0041000, Spipo16G0041400, Spipo16G0041500, Spipo16G0041600, Spipo16G0041700, Spipo16G0041800,
Spipo16G0041900, Spipo16G0042000, Spipo16G0042500, Spipo16G0042600, Spipo16G0042700, Spipo16G0042900, Spipo16G0043100, Spipo16G0043300, Spipo16G0044100, Spipo16G0044500, Spipo16G0044600, Spipo16G0044700, Spipo16G0044800, Spipo16G0044900, Spipo16G0045200, Spipo16G0045300, Spipo16G0045500, Spipo16G0045600, Spipo16G0045900, Spipo16G0046200, Spipo16G0046500, Spipo16G0047100, Spipo16G0047900, Spipo16G0048100, Spipo16G0048400,
Spipo16G0048500, Spipo16G0048600, Spipo16G0048900, Spipo16G0049000, Spipo16G0049100, Spipo16G0049200, Spipo16G0049300, Spipo16G0049400, Spipo16G0049500, Spipo16G0049600, Spipo16G0050000, Spipo16G0050100, Spipo16G0050200, Spipo16G0050500, Spipo16G0050600, Spipo16G0050800, Spipo16G0051100, Spipo16G0052300, Spipo16G0052500, Spipo16G0053300, Spipo16G0053400, Spipo16G0053700, Spipo16G0054000, Spipo16G0054300, Spipo16G0054500,
Spipo16G0054800, Spipo16G0054900, Spipo16G0055100, Spipo16G0055600, Spipo16G0055700, Spipo16G0055900, Spipo16G0056000, Spipo16G0056500, Spipo16G0056700, Spipo16G0056900, Spipo17G0000100, Spipo17G0000200, Spipo17G0000500, Spipo17G0000600, Spipo17G0000800, Spipo17G0000900, Spipo17G0001100, Spipo17G0001200, Spipo17G0001500, Spipo17G0001600, Spipo17G0001800, Spipo17G0001900, Spipo17G0002000, Spipo17G0002300, Spipo17G0002700,
Spipo17G0002800, Spipo17G0005400, Spipo17G0005700, Spipo17G0006100, Spipo17G0006200, Spipo17G0006700, Spipo17G0007000, Spipo17G0007200, Spipo17G0007400, Spipo17G0007700, Spipo17G0008000, Spipo17G0008100, Spipo17G0008600, Spipo17G0009300, Spipo17G0009700, Spipo17G0009800, Spipo17G0010000, Spipo17G0010100, Spipo17G0010300, Spipo17G0010500, Spipo17G0010600, Spipo17G0010800, Spipo17G0010900, Spipo17G0011300, Spipo17G0011700,
Spipo17G0012100, Spipo17G0012200, Spipo17G0012300, Spipo17G0012400, Spipo17G0012600, Spipo17G0012700, Spipo17G0012800, Spipo17G0013000, Spipo17G0013100, Spipo17G0013200, Spipo17G0013300, Spipo17G0013400, Spipo17G0013500, Spipo17G0013700, Spipo17G0013800, Spipo17G0014100, Spipo17G0014200, Spipo17G0014400, Spipo17G0014500, Spipo17G0015100, Spipo17G0015300, Spipo17G0015400, Spipo17G0015500, Spipo17G0015800, Spipo17G0015900,
Spipo17G0016000, Spipo17G0016100, Spipo17G0016200, Spipo17G0016500, Spipo17G0016600, Spipo17G0016800, Spipo17G0016900, Spipo17G0017100, Spipo17G0017200, Spipo17G0017400, Spipo17G0017900, Spipo17G0018100, Spipo17G0018200, Spipo17G0018400, Spipo17G0018500, Spipo17G0018600, Spipo17G0018700, Spipo17G0019200, Spipo17G0019300, Spipo17G0019500, Spipo17G0019700, Spipo17G0019800, Spipo17G0019900, Spipo17G0020200, Spipo17G0020300,
Spipo17G0020500, Spipo17G0020600, Spipo17G0020900, Spipo17G0021000, Spipo17G0021400, Spipo17G0022100, Spipo17G0022400, Spipo17G0023300, Spipo17G0023400, Spipo17G0023600, Spipo17G0023900, Spipo17G0024000, Spipo17G0024100, Spipo17G0024200, Spipo17G0024800, Spipo17G0025000, Spipo17G0025500, Spipo17G0025800, Spipo17G0026200, Spipo17G0026300, Spipo17G0026500, Spipo17G0026600, Spipo17G0026700, Spipo17G0026800, Spipo17G0027000,
Spipo17G0027300, Spipo17G0027400, Spipo17G0027600, Spipo17G0027800, Spipo17G0027900, Spipo17G0028000, Spipo17G0028500, Spipo17G0028600, Spipo17G0028700, Spipo17G0028800, Spipo17G0029000, Spipo17G0029100, Spipo17G0029900, Spipo17G0030200, Spipo17G0030300, Spipo17G0030400, Spipo17G0030600, Spipo17G0030700, Spipo17G0031300, Spipo17G0031600, Spipo17G0031700, Spipo17G0031900, Spipo17G0032400, Spipo17G0032500, Spipo17G0033000,
Spipo17G0033100, Spipo17G0033200, Spipo17G0033500, Spipo17G0033600, Spipo17G0033700, Spipo17G0033900, Spipo17G0034500, Spipo17G0034600, Spipo17G0034800, Spipo17G0034900, Spipo17G0035300, Spipo17G0035400, Spipo17G0035900, Spipo17G0036200, Spipo17G0036300, Spipo17G0036500, Spipo17G0037200, Spipo17G0037300, Spipo17G0037400, Spipo17G0037900, Spipo17G0038000, Spipo17G0038100, Spipo17G0038200, Spipo17G0038300, Spipo17G0038600,
Spipo17G0038700, Spipo17G0038900, Spipo17G0039000, Spipo17G0039300, Spipo17G0039400, Spipo17G0039500, Spipo17G0039700, Spipo17G0039800, Spipo17G0039900, Spipo17G0040100, Spipo17G0040400, Spipo17G0040600, Spipo17G0040800, Spipo17G0041300, Spipo17G0041500, Spipo17G0041600, Spipo17G0041900, Spipo17G0042000, Spipo17G0042200, Spipo17G0042400, Spipo17G0042600, Spipo17G0042700, Spipo17G0043000, Spipo17G0043100, Spipo17G0043200,
Spipo17G0043300, Spipo17G0043400, Spipo17G0043500, Spipo17G0043600, Spipo17G0043700, Spipo17G0044000, Spipo17G0044100, Spipo17G0044800, Spipo17G0045200, Spipo17G0045600, Spipo17G0046300, Spipo17G0046900, Spipo17G0047200, Spipo17G0047300, Spipo17G0047500, Spipo17G0047600, Spipo17G0047700, Spipo17G0047800, Spipo17G0048200, Spipo17G0048800, Spipo17G0049000, Spipo17G0049100, Spipo17G0049200, Spipo17G0049300, Spipo17G0049500,
Spipo18G0000200, Spipo18G0000300, Spipo18G0000600, Spipo18G0001000, Spipo18G0002600, Spipo18G0002700, Spipo18G0002800, Spipo18G0002900, Spipo18G0003700, Spipo18G0004000, Spipo18G0004100, Spipo18G0004500, Spipo18G0004600, Spipo18G0005200, Spipo18G0005300, Spipo18G0005900, Spipo18G0006000, Spipo18G0006100, Spipo18G0006200, Spipo18G0006300, Spipo18G0006400, Spipo18G0006500, Spipo18G0006900, Spipo18G0007500, Spipo18G0007700,
Spipo18G0008000, Spipo18G0008100, Spipo18G0008300, Spipo18G0008600, Spipo18G0009000, Spipo18G0009100, Spipo18G0009200, Spipo18G0009300, Spipo18G0009500, Spipo18G0009700, Spipo18G0009800, Spipo18G0010100, Spipo18G0010200, Spipo18G0010500, Spipo18G0010800, Spipo18G0010900, Spipo18G0011200, Spipo18G0012000, Spipo18G0012500, Spipo18G0012600, Spipo18G0012900, Spipo18G0013000, Spipo18G0013100, Spipo18G0013900, Spipo18G0014000,
Spipo18G0014400, Spipo18G0014500, Spipo18G0014600, Spipo18G0014700, Spipo18G0014800, Spipo18G0015200, Spipo18G0015500, Spipo18G0015600, Spipo18G0015700, Spipo18G0015800, Spipo18G0015900, Spipo18G0016000, Spipo18G0016100, Spipo18G0016200, Spipo18G0016300, Spipo18G0016500, Spipo18G0016600, Spipo18G0016700, Spipo18G0016800, Spipo18G0016900, Spipo18G0017000, Spipo18G0017300, Spipo18G0017600, Spipo18G0017800, Spipo18G0017900,
Spipo18G0018000, Spipo18G0018100, Spipo18G0018200, Spipo18G0018300, Spipo18G0018500, Spipo18G0018600, Spipo18G0018800, Spipo18G0019100, Spipo18G0019400, Spipo18G0019700, Spipo18G0019900, Spipo18G0020000, Spipo18G0020200, Spipo18G0020300, Spipo18G0020600, Spipo18G0021000, Spipo18G0021100, Spipo18G0021200, Spipo18G0021300, Spipo18G0021400, Spipo18G0021500, Spipo18G0021700, Spipo18G0021800, Spipo18G0022500, Spipo18G0022600,
Spipo18G0022700, Spipo18G0022800, Spipo18G0023100, Spipo18G0023300, Spipo18G0023400, Spipo18G0023600, Spipo18G0023900, Spipo18G0024200, Spipo18G0024500, Spipo18G0024700, Spipo18G0024900, Spipo18G0025000, Spipo18G0025200, Spipo18G0025300, Spipo18G0025400, Spipo18G0025600, Spipo18G0025900, Spipo18G0026200, Spipo18G0026300, Spipo18G0026500, Spipo18G0026700, Spipo18G0027200, Spipo18G0027400, Spipo18G0027500, Spipo18G0027600,
Spipo18G0027700, Spipo18G0028000, Spipo18G0028200, Spipo18G0028300, Spipo18G0028600, Spipo18G0028700, Spipo18G0028800, Spipo18G0028900, Spipo18G0029200, Spipo18G0029500, Spipo18G0029600, Spipo18G0030000, Spipo18G0030100, Spipo18G0030200, Spipo18G0030300, Spipo18G0030600, Spipo18G0031000, Spipo18G0031200, Spipo18G0031300, Spipo18G0031400, Spipo18G0031500, Spipo18G0031600, Spipo18G0031700, Spipo18G0031900, Spipo18G0032000,
Spipo18G0032100, Spipo18G0032500, Spipo18G0032600, Spipo18G0032800, Spipo18G0032900, Spipo18G0033100, Spipo18G0033200, Spipo18G0033300, Spipo18G0033400, Spipo18G0033500, Spipo18G0033600, Spipo18G0033700, Spipo18G0033900, Spipo18G0034000, Spipo18G0034200, Spipo18G0034400, Spipo18G0034700, Spipo18G0035000, Spipo18G0035300, Spipo18G0035400, Spipo18G0035500, Spipo18G0035900, Spipo18G0036100, Spipo18G0036200, Spipo18G0036300,
Spipo18G0036400, Spipo18G0036600, Spipo18G0037100, Spipo18G0037300, Spipo18G0037400, Spipo18G0037500, Spipo18G0037600, Spipo18G0037700, Spipo18G0038200, Spipo18G0038300, Spipo18G0038700, Spipo18G0039000, Spipo18G0039100, Spipo18G0039200, Spipo19G0000200, Spipo19G0000400, Spipo19G0001000, Spipo19G0001100, Spipo19G0001400, Spipo19G0001600, Spipo19G0001700, Spipo19G0001800, Spipo19G0001900, Spipo19G0002000, Spipo19G0002300,
Spipo19G0002800, Spipo19G0003400, Spipo19G0003600, Spipo19G0003800, Spipo19G0003900, Spipo19G0004000, Spipo19G0004600, Spipo19G0004900, Spipo19G0005000, Spipo19G0005100, Spipo19G0005200, Spipo19G0005400, Spipo19G0005700, Spipo19G0005800, Spipo19G0005900, Spipo19G0006100, Spipo19G0006300, Spipo19G0006700, Spipo19G0006900, Spipo19G0007100, Spipo19G0007300, Spipo19G0007400, Spipo19G0007500, Spipo19G0007600, Spipo19G0007700,
Spipo19G0007800, Spipo19G0008000, Spipo19G0008500, Spipo19G0008900, Spipo19G0009200, Spipo19G0009500, Spipo19G0009600, Spipo19G0009800, Spipo19G0009900, Spipo19G0010000, Spipo19G0010600, Spipo19G0010800, Spipo19G0010900, Spipo19G0011300, Spipo19G0011400, Spipo19G0011500, Spipo19G0011900, Spipo19G0012200, Spipo19G0012300, Spipo19G0012400, Spipo19G0012500, Spipo19G0012800, Spipo19G0012900, Spipo19G0013100, Spipo19G0013500,
Spipo19G0013600, Spipo19G0014100, Spipo19G0014200, Spipo19G0014300, Spipo19G0014500, Spipo19G0014600, Spipo19G0014800, Spipo19G0014900, Spipo19G0015200, Spipo19G0015400, Spipo19G0015500, Spipo19G0015600, Spipo19G0015800, Spipo19G0016000, Spipo19G0016200, Spipo19G0016600, Spipo19G0016900, Spipo19G0017000, Spipo19G0017300, Spipo19G0017500, Spipo19G0017700, Spipo19G0017800, Spipo19G0018000, Spipo19G0018200, Spipo19G0018400,
Spipo19G0018500, Spipo19G0018900, Spipo19G0019000, Spipo19G0019100, Spipo19G0019200, Spipo19G0019600, Spipo19G0019800, Spipo19G0019900, Spipo19G0020000, Spipo19G0020400, Spipo19G0020500, Spipo19G0020700, Spipo19G0020900, Spipo19G0021000, Spipo19G0021500, Spipo19G0021600, Spipo19G0021700, Spipo19G0021800, Spipo19G0022100, Spipo19G0022600, Spipo19G0023000, Spipo19G0023100, Spipo19G0023200, Spipo19G0023400, Spipo19G0023500,
Spipo19G0023600, Spipo19G0024200, Spipo19G0024400, Spipo19G0024500, Spipo19G0024800, Spipo19G0026000, Spipo19G0026200, Spipo19G0026400, Spipo19G0026700, Spipo19G0026800, Spipo19G0026900, Spipo19G0027300, Spipo19G0027800, Spipo19G0027900, Spipo19G0028000, Spipo19G0028100, Spipo19G0028300, Spipo19G0028400, Spipo19G0028500, Spipo19G0028700, Spipo19G0028800, Spipo19G0029000, Spipo19G0029200, Spipo19G0029300, Spipo19G0029500,
Spipo19G0029600, Spipo19G0029700, Spipo19G0029900, Spipo19G0030400, Spipo19G0030500, Spipo19G0030800, Spipo19G0030900, Spipo19G0031000, Spipo19G0031300, Spipo19G0031400, Spipo19G0031500, Spipo19G0031700, Spipo19G0031800, Spipo19G0031900, Spipo19G0032100, Spipo19G0032200, Spipo19G0032400, Spipo19G0032500, Spipo19G0032600, Spipo19G0032900, Spipo19G0033900, Spipo19G0034100, Spipo19G0034300, Spipo19G0034400, Spipo19G0034700,
Spipo19G0035000, Spipo19G0035100, Spipo19G0035200, Spipo19G0035300, Spipo19G0035400, Spipo19G0035600, Spipo19G0035800, Spipo19G0035900, Spipo19G0036000, Spipo19G0036100, Spipo19G0036200, Spipo19G0036500, Spipo19G0036600, Spipo19G0036700, Spipo19G0036800, Spipo19G0037000, Spipo19G0037100, Spipo19G0037400, Spipo19G0037600, Spipo19G0037700, Spipo19G0037900, Spipo19G0038000, Spipo19G0038200, Spipo19G0038500, Spipo19G0038600,
Spipo19G0038700, Spipo1G0000300, Spipo1G0000500, Spipo1G0000600, Spipo1G0000800, Spipo1G0001000, Spipo1G0001500, Spipo1G0001600, Spipo1G0001700, Spipo1G0001800, Spipo1G0002200, Spipo1G0002500, Spipo1G0002800, Spipo1G0003100, Spipo1G0003200, Spipo1G0003500, Spipo1G0003900, Spipo1G0004000, Spipo1G0004300, Spipo1G0004400, Spipo1G0004900, Spipo1G0005000, Spipo1G0005100, Spipo1G0005400, Spipo1G0005600,
Spipo1G0005700, Spipo1G0005800, Spipo1G0005900, Spipo1G0006900, Spipo1G0007000, Spipo1G0007200, Spipo1G0007300, Spipo1G0007500, Spipo1G0007600, Spipo1G0007900, Spipo1G0008000, Spipo1G0008200, Spipo1G0008600, Spipo1G0008700, Spipo1G0008800, Spipo1G0008900, Spipo1G0009400, Spipo1G0009500, Spipo1G0009600, Spipo1G0009700, Spipo1G0009900, Spipo1G0010000, Spipo1G0010200, Spipo1G0010300, Spipo1G0010400,
Spipo1G0010700, Spipo1G0011000, Spipo1G0011300, Spipo1G0011400, Spipo1G0011700, Spipo1G0011800, Spipo1G0012000, Spipo1G0012100, Spipo1G0012200, Spipo1G0012300, Spipo1G0012500, Spipo1G0012800, Spipo1G0013100, Spipo1G0013200, Spipo1G0013600, Spipo1G0013700, Spipo1G0013800, Spipo1G0013900, Spipo1G0014100, Spipo1G0014500, Spipo1G0014700, Spipo1G0015100, Spipo1G0015200, Spipo1G0015500, Spipo1G0015700,
Spipo1G0016200, Spipo1G0016600, Spipo1G0016700, Spipo1G0016900, Spipo1G0017200, Spipo1G0017600, Spipo1G0017900, Spipo1G0018100, Spipo1G0018300, Spipo1G0018400, Spipo1G0018500, Spipo1G0018600, Spipo1G0018800, Spipo1G0019500, Spipo1G0019600, Spipo1G0019700, Spipo1G0019800, Spipo1G0019900, Spipo1G0020000, Spipo1G0020100, Spipo1G0020200, Spipo1G0020300, Spipo1G0021300, Spipo1G0021500, Spipo1G0021600,
Spipo1G0021700, Spipo1G0021900, Spipo1G0022200, Spipo1G0022700, Spipo1G0022800, Spipo1G0022900, Spipo1G0023200, Spipo1G0023300, Spipo1G0023400, Spipo1G0023800, Spipo1G0024500, Spipo1G0024700, Spipo1G0024900, Spipo1G0025100, Spipo1G0025300, Spipo1G0025400, Spipo1G0025500, Spipo1G0025600, Spipo1G0025900, Spipo1G0026000, Spipo1G0026300, Spipo1G0026400, Spipo1G0026500, Spipo1G0026600, Spipo1G0027000,
Spipo1G0027100, Spipo1G0027500, Spipo1G0027600, Spipo1G0027700, Spipo1G0028000, Spipo1G0028100, Spipo1G0028300, Spipo1G0028400, Spipo1G0028600, Spipo1G0028900, Spipo1G0029000, Spipo1G0029200, Spipo1G0029700, Spipo1G0030100, Spipo1G0030300, Spipo1G0030800, Spipo1G0030900, Spipo1G0031800, Spipo1G0032200, Spipo1G0032300, Spipo1G0032400, Spipo1G0032500, Spipo1G0032700, Spipo1G0033100, Spipo1G0033900,
Spipo1G0034000, Spipo1G0034100, Spipo1G0034200, Spipo1G0034600, Spipo1G0035000, Spipo1G0035200, Spipo1G0035600, Spipo1G0035700, Spipo1G0036000, Spipo1G0036100, Spipo1G0036700, Spipo1G0036800, Spipo1G0037400, Spipo1G0037500, Spipo1G0037600, Spipo1G0037700, Spipo1G0038000, Spipo1G0038200, Spipo1G0038500, Spipo1G0038600, Spipo1G0038700, Spipo1G0038800, Spipo1G0039100, Spipo1G0039400, Spipo1G0039700
